L-valine biosynthesis in Streptomyces bauhiniae

Class: Amino-acid biosynthesis. Proteins placed by automatic annotation (unreviewed entries).

Sub-pathway: L-valine from pyruvate
Step 1 of 4: acetolactate synthase (EC 2.2.1.6). Genes: E5083_04525 (A0A4Z1DFT8), ilvN (E5083_04530, A0A4Z1DG17)
  2 pyruvate + H(+) = (2S)-2-acetolactate + CO2 [RHEA:25249]
Step 2 of 4: ketol-acid reductoisomerase (NADP(+)) (EC 1.1.1.86); ketol-acid reductoisomerase [NAD(P)(+)] (EC 1.1.1.383). Genes: ilvC (E5083_04535, A0A4Z1DHI2)
  (2R)-2,3-dihydroxy-3-methylbutanoate + NADP(+) = (2S)-2-acetolactate + NADPH + H(+) [RHEA:22068]
  (2R,3R)-2,3-dihydroxy-3-methylpentanoate + NADP(+) = (S)-2-ethyl-2-hydroxy-3-oxobutanoate + NADPH + H(+) [RHEA:13493]
Step 3 of 4: dihydroxy-acid dehydratase (EC 4.2.1.9). Genes: ilvD (E5083_22595, A0A4Z1CZZ6)
  (2R)-2,3-dihydroxy-3-methylbutanoate = 3-methyl-2-oxobutanoate + H2O [RHEA:24809]
  (2R,3R)-2,3-dihydroxy-3-methylpentanoate = (S)-3-methyl-2-oxopentanoate + H2O [RHEA:27694]
Step 4 of 4: branched-chain-amino-acid transaminase (EC 2.6.1.42). Genes: E5083_04580 (A0A4Z1DG24)
  L-leucine + 2-oxoglutarate = 4-methyl-2-oxopentanoate + L-glutamate [RHEA:18321]
  L-isoleucine + 2-oxoglutarate = (S)-3-methyl-2-oxopentanoate + L-glutamate [RHEA:24801]
  L-valine + 2-oxoglutarate = 3-methyl-2-oxobutanoate + L-glutamate [RHEA:24813]
